Transport, extracellular in Stenotrophomonas chelatiphaga DSM 21508
Subsystem of EMBL GEMs Stenotrophomonas chelatiphaga DSM 21508, a genome-scale metabolic model of Stenotrophomonas chelatiphaga DSM 21508. It holds 39 reactions and 25 genes.
The model file names no subsystems; reactions are grouped by the subsystem or pathway that their identifiers have in BiGG, VMH, KEGG or MetaCyc, so a group may be only a fragment of its pathway.

1. 4 aminobutyrate reversible transport in via proton symport
   4-Aminobutanoate [extracellular space] + H+ [extracellular space] <-> 4-Aminobutanoate [cytosol] + H+ [cytosol]
   Genes: WP_057509355.1

2. Acetoacetate transport via proton symport
   Acetoacetate [extracellular space] + H+ [extracellular space] <-> Acetoacetate [cytosol] + H+ [cytosol]
   Genes: WP_057508578.1

3. Acetaldehyde reversible transport
   Acetaldehyde [extracellular space] <-> Acetaldehyde [cytosol]
   Genes: none (spontaneous)

4. 2 oxoglutarate reversible transport via symport
   2-Oxoglutarate [extracellular space] + H+ [extracellular space] <-> 2-Oxoglutarate [cytosol] + H+ [cytosol]
   Genes: WP_057507967.1

5. L alanine reversible transport via proton symport
   L-Alanine [extracellular space] + H+ [extracellular space] <-> L-Alanine [cytosol] + H+ [cytosol]
   Genes: WP_057687364.1

6. L arganine reversible transport via proton symport
   L-Arginine [extracellular space] + H+ [extracellular space] -> L-Arginine [cytosol] + H+ [cytosol]
   Genes: WP_057508921.1 or (WP_057508921.1 and WP_057508922.1)

7. Aspartate transport via proton symport (2 H)
   L-Aspartate [extracellular space] + 2 H+ [extracellular space] -> L-Aspartate [cytosol] + 2 H+ [cytosol]
   Genes: WP_057508017.1

8. Butyrate transport via proton symport, reversible
   Butyrate (n-C4:0) [extracellular space] + H+ [extracellular space] <-> Butyrate (n-C4:0) [cytosol] + H+ [cytosol]
   Genes: WP_057508578.1

9. Choline transport via proton symport
   Choline [extracellular space] + H+ [extracellular space] <-> Choline [cytosol] + H+ [cytosol]
   Genes: WP_057687578.1

10. CO2 transporter via diffusion
   CO2 [extracellular space] <-> CO2 [cytosol]
   Genes: none (spontaneous)

11. Deoxyadenosine transport in via proton symport
   Deoxyadenosine [extracellular space] + H+ [extracellular space] -> Deoxyadenosine [cytosol] + H+ [cytosol]
   Genes: WP_057507837.1

12. Deoxycytidine transport in via proton symport
   Deoxycytidine [extracellular space] + H+ [extracellular space] -> Deoxycytidine [cytosol] + H+ [cytosol]
   Genes: WP_057507837.1

13. Deoxyuridine transport in via proton symport
   Deoxyuridine [extracellular space] + H+ [extracellular space] -> Deoxyuridine [cytosol] + H+ [cytosol]
   Genes: WP_057507837.1

14. Ethanolamine transport via diffusion  extracellular
   Ethanolamine [extracellular space] <-> Ethanolamine [cytosol]

15. L-fucose transport via proton symport
   L-Fucose [extracellular space] + H+ [extracellular space] <-> L-Fucose [cytosol] + H+ [cytosol]
   Genes: WP_057509309.1

16. Fumarate transport via proton symport (2 H)
   Fumarate [extracellular space] + 2 H+ [extracellular space] -> Fumarate [cytosol] + 2 H+ [cytosol]
   Genes: WP_057508017.1

17. D-glucose transport in via proton symport
   D-Glucose [extracellular space] + H+ [extracellular space] -> D-Glucose [cytosol] + H+ [cytosol]
   Genes: WP_057508914.1

18. Glycolate transport via proton symport, reversible
   Glycolate [extracellular space] + H+ [extracellular space] <-> Glycolate [cytosol] + H+ [cytosol]
   Genes: WP_057509294.1

19. Glycerol transport via channel
   Glycerol [cytosol] <-> Glycerol [extracellular space]
   Genes: WP_057508100.1

20. H2O transport via diffusion
   H2O [extracellular space] <-> H2O [cytosol]
   Genes: none (spontaneous)

21. H2St
   Hydrogen sulfide [extracellular space] <-> Hydrogen sulfide [cytosol]
   Genes: none (spontaneous)

22. Lactose transport via proton symport
   H+ [extracellular space] + Lactose [extracellular space] <-> H+ [cytosol] + Lactose [cytosol]

23. L lactate reversible transport via proton symport
   H+ [extracellular space] + L-Lactate [extracellular space] <-> H+ [cytosol] + L-Lactate [cytosol]
   Genes: WP_057509294.1

24. LYStiDF
   L-Lysine [extracellular space] <-> L-Lysine [cytosol]

25. Malate transport via proton symport (2 H)
   2 H+ [extracellular space] + L-Malate [extracellular space] -> 2 H+ [cytosol] + L-Malate [cytosol]
   Genes: WP_057508017.1

26. Maltopentaose transport via ABC system
   ATP [cytosol] + H2O [cytosol] + Maltopentaose [extracellular space] -> ADP [cytosol] + H+ [cytosol] + Maltopentaose [cytosol] + Phosphate [cytosol]

27. Sodium proton antiporter  HNA is 11
   Sodium [cytosol] + H+ [extracellular space] -> H+ [cytosol] + Sodium [extracellular space]
   Genes: WP_057509095.1 or WP_057509096.1 or WP_057509097.1 or WP_057509098.1 or WP_057509099.1 or WP_057509100.1

28. Ammonia reversible transport
   Ammonium [extracellular space] <-> Ammonium [cytosol]
   Genes: WP_057509240.1 (can also be spontaneous)

29. NMN permease
   NMN [extracellular space] -> NMN [cytosol]
   Genes: WP_057509245.1

30. O2 transport  diffusion
   O2 [extracellular space] <-> O2 [cytosol]
   Genes: none (spontaneous)

31. Phosphate reversible transport via symport
   H+ [extracellular space] + Phosphate [extracellular space] <-> H+ [cytosol] + Phosphate [cytosol]
   Genes: WP_057508308.1

32. L proline reversible transport via proton symport
   H+ [extracellular space] + L-Proline [extracellular space] <-> H+ [cytosol] + L-Proline [cytosol]
   Genes: WP_057507667.1

33. Pyridoxine transport via diffusion
   Pyridoxine [extracellular space] <-> Pyridoxine [cytosol]

34. SO4t4 2
   2 Sodium [extracellular space] + Sulfate [extracellular space] -> 2 Sodium [cytosol] + Sulfate [cytosol]
   Genes: WP_057687373.1

35. Succinate transport via proton symport (2 H)
   2 H+ [extracellular space] + Succinate [extracellular space] -> 2 H+ [cytosol] + Succinate [cytosol]
   Genes: WP_057508017.1

36. Uracil transport via facilated diffusion
   Uracil [extracellular space] <-> Uracil [cytosol]
   Genes: WP_057507537.1

37. Urea transport via facilitate diffusion
   Urea [extracellular space] <-> Urea [cytosol]

38. Uridine transport in via proton symport
   H+ [extracellular space] + Uridine [extracellular space] -> H+ [cytosol] + Uridine [cytosol]
   Genes: WP_057507837.1

39. Xanthine reversible transport
   Xanthine [extracellular space] <-> Xanthine [cytosol]